Organism: Mus spicilegus. Proteins placed by automatic annotation (unreviewed entries).

Sub-pathway: 7,8-dihydroneopterin triphosphate from GTP
Step 1 of 1: GTP cyclohydrolase I (EC 3.5.4.16). Genes: ENSMSIG00000023519.1 (A0A8C6HWP9)
  GTP + H2O = 7,8-dihydroneopterin 3'-triphosphate + formate + H(+) [RHEA:17473]

Pathway: 7,8-dihydroneopterin triphosphate biosynthesis (cofactor biosynthesis) in Mus spicilegus.
